Organism: Solanum tuberosum
Source: MapMan bin assignment (PLAZA 5.0)

Genes assigned to this bin (3):
- LOC102593388 (EID1-like F-box protein 2)
- LOC102580883 (EID1-like F-box protein 3)
- LOC102600273 (EID1-like F-box protein 3)

MapMan bin: Protein homeostasis > ubiquitin-proteasome system > ubiquitin-fold protein conjugation > Cullin-based ubiquitylation complexes > SKP1-CUL1-FBX (SCF) E3 ubiquitin ligase complexes > F-BOX substrate adaptor activities > substrate adaptor (EDL)
Identifier: 19.2.2.8.1.4.2
Parent bin: Protein homeostasis > ubiquitin-proteasome system > ubiquitin-fold protein conjugation > Cullin-based ubiquitylation complexes > SKP1-CUL1-FBX (SCF) E3 ubiquitin ligase complexes > F-BOX substrate adaptor activities
